L-histidine biosynthesis in Enhygromyxa salina

Class: Amino-acid biosynthesis. Proteins placed by automatic annotation (unreviewed entries).

Sub-pathway: L-histidine from 5-phospho-alpha-D-ribose 1-diphosphate
Step 1 of 9: ATP phosphoribosyltransferase (EC 2.4.2.17). Genes: hisG (ENSA5_26870, A0A2S9Y8G5)
  1-(5-phospho-beta-D-ribosyl)-ATP + diphosphate = 5-phospho-alpha-D-ribose 1-diphosphate + ATP [RHEA:18473]
Step 3 of 9: phosphoribosyl-AMP cyclohydrolase (EC 3.5.4.19); phosphoribosyl-ATP diphosphatase (EC 3.6.1.31). Genes: hisE (ENSA5_14820, A0A2S9YEL0)
  1-(5-phospho-beta-D-ribosyl)-5'-AMP + H2O = 1-(5-phospho-beta-D-ribosyl)-5-[(5-phospho-beta-D-ribosylamino)methylideneamino]imidazole-4-carboxamide [RHEA:20049]
  1-(5-phospho-beta-D-ribosyl)-ATP + H2O = 1-(5-phospho-beta-D-ribosyl)-5'-AMP + diphosphate + H(+) [RHEA:22828]
Step 4 of 9: 1-(5-phosphoribosyl)-5-[(5-phosphoribosylamino)methylideneamino]imidazole-4-carboxamide isomerase (EC 5.3.1.16). Genes: hisA (ENSA5_14800, A0A2S9YEJ9)
  1-(5-phospho-beta-D-ribosyl)-5-[(5-phospho-beta-D-ribosylamino)methylideneamino]imidazole-4-carboxamide = 5-[(5-phospho-1-deoxy-D-ribulos-1-ylimino)methylamino]-1-(5-phospho-beta-D-ribosyl)imidazole-4-carboxamide [RHEA:15469]
Step 5 of 9: imidazole glycerol-phosphate synthase (EC 4.3.2.10). Genes: hisF (ENSA5_14810, A0A2S9YEL4)
  5-[(5-phospho-1-deoxy-D-ribulos-1-ylimino)methylamino]-1-(5-phospho-beta-D-ribosyl)imidazole-4-carboxamide + L-glutamine = D-erythro-1-(imidazol-4-yl)glycerol 3-phosphate + 5-amino-1-(5-phospho-beta-D-ribosyl)imidazole-4-carboxamide + L-glutamate + H(+) [RHEA:24793]
Step 5 of 9: imidazole glycerol-phosphate synthase (EC 4.3.2.10); glutaminase (EC 3.5.1.2). Genes: hisH (ENSA5_14790, A0A2S9YEK6)
  5-[(5-phospho-1-deoxy-D-ribulos-1-ylimino)methylamino]-1-(5-phospho-beta-D-ribosyl)imidazole-4-carboxamide + L-glutamine = D-erythro-1-(imidazol-4-yl)glycerol 3-phosphate + 5-amino-1-(5-phospho-beta-D-ribosyl)imidazole-4-carboxamide + L-glutamate + H(+) [RHEA:24793]
  L-glutamine + H2O = L-glutamate + NH4(+) [RHEA:15889]
Step 6 of 9: imidazoleglycerol-phosphate dehydratase (EC 4.2.1.19). Genes: hisB (ENSA5_10850, A0A2S9YG85)
  D-erythro-1-(imidazol-4-yl)glycerol 3-phosphate = 3-(imidazol-4-yl)-2-oxopropyl phosphate + H2O [RHEA:11040]
Step 9 of 9: histidinol dehydrogenase (EC 1.1.1.23). Genes: hisD (ENSA5_67040, A0A2S9XBE3)
  L-histidinol + 2 NAD(+) + H2O = L-histidine + 2 NADH + 3 H(+) [RHEA:20641]

Not placed at a step:
Other members. Genes: hisZ (ENSA5_59410, A0A2S9XDT0)
